EMBL GEMs Pannonibacter phragmitetus 31801, a genome-scale metabolic model of Pannonibacter phragmitetus 31801: subsystems with one or two reactions
The model file names no subsystems; reactions are grouped by the subsystem or pathway that their identifiers have in BiGG, VMH, KEGG or MetaCyc, so a group may be only a fragment of its pathway.

1. 3-oxoadipyl-CoA thiolase, EC 2.3.1.174
   CoA + 3-Oxoadipyl-CoA -> Acetyl-CoA + Succinyl-CoA  (cytosol)
   Genes: WP_058898530.1 or WP_058900684.1
Subsystem: Benzoate degradation

1. 4-Aminobutyraldehyde:NAD+ oxidoreductase, EC 1.2.1.3
   4-Aminobutanal + H2O + NADP+ -> 4-Aminobutanoate + 2 H+ + NADPH  (cytosol)
   Genes: WP_058899735.1
Subsystem: Urea cycle and metabolism of amino groups

1. [acyl-carrier-protein] phosphodiesterase, EC 3.1.4.14
   Acyl carrier protein + H2O -> Apoprotein + H+ + Pantetheine 4'-phosphate  (cytosol)
   Genes: WP_058898723.1
Subsystem: Vitamins & Cofactor Biosynthesis

1. Acetyl-CoA synthase (propionate), EC 6.2.1.17
   ATP + CoA + Propionate (n-C3:0) -> AMP + Propanoyl-CoA + Diphosphate  (cytosol)
   Genes: WP_058898606.1 or WP_058898769.1
2. (S)-Methylmalonate semialdehyde:NAD+ oxidoreductase (CoA-propanoylating), EC 1.2.1.27
   CoA + NAD+ + (S)-Methylmalonate semialdehyde -> CO2 + NADH + Propanoyl-CoA  (cytosol)
   Genes: WP_058899766.1
Subsystem: Propanoate metabolism

1. Adenylate kinase (Inorganic triphosphate), EC 2.7.4.3
   AMP + Inorganic triphosphate <-> ADP + Diphosphate  (cytosol)
   Genes: WP_050474673.1
2. CTP synthase  NH3, EC 6.3.4.2
   ATP + Ammonium + UTP -> ADP + CTP + 2 H+ + Phosphate  (cytosol)
   Genes: WP_050471560.1
Subsystem: Nucleotide Metabolism

1. Phosphoribosylaminoimidazole carboxylase  ATP dependent
   5-amino-1-(5-phospho-D-ribosyl)imidazole + ATP + CO2 + H2O -> 5-amino-1-(5-phospho-D-ribosyl)imidazole-4-carboxylate + ADP + 2 H+ + Phosphate  (cytosol)
   Genes: WP_050472450.1 and WP_058898767.1
Subsystem: Purine metabolism (De novo)

1. Phosphoribosylaminoimidazole carboxylase, EC 4.1.1.21
   5-amino-1-(5-phospho-D-ribosyl)imidazole + CO2 <-> 5-amino-1-(5-phospho-D-ribosyl)imidazole-4-carboxylate + H+  (cytosol)
   Genes: WP_050472450.1 and WP_058898767.1
Subsystem: IMP Biosynthesis

1. D-alanine transaminase, EC 2.6.1.21
   2-Oxoglutarate + D-Alanine <-> D-Glutamate + Pyruvate  (cytosol)
   Genes: WP_058899757.1
Subsystem: Stickland Reaction

1. Aldehyde dehydrogenase  formaldehyde  NAD, EC 1.2.1.46
   Formaldehyde + H2O + NAD+ -> Formate + 2 H+ + NADH  (cytosol)
   Genes: WP_058897928.1
Subsystem: Redox Metabolism

1. S-adenosylmethione:2-demthylmenaquinone methyltransferase (menaquinone 8)
   2-Demethylmenaquinone 8 + S-Adenosyl-L-methionine + H+ -> S-Adenosyl-L-homocysteine + Menaquinol 8  (cytosol)
   Genes: WP_058898075.1
Subsystem: Ubiquinone Biosynthesis

1. L-arginine transport via ABC system, EC 3.6.3.21
   ATP [cytosol] + H2O [cytosol] + L-Arginine [extracellular space] -> ADP [cytosol] + L-Arginine [cytosol] + H+ [cytosol] + Phosphate [cytosol]
   Genes: WP_050473807.1 and WP_058899181.1 and WP_058901131.1
2. L-threonine transport via ABC system
   ATP [cytosol] + H2O [cytosol] + L-Threonine [extracellular space] -> ADP [cytosol] + H+ [cytosol] + Phosphate [cytosol] + L-Threonine [cytosol]
   Genes: WP_019966668.1 and WP_058897956.1 and WP_058901058.1 and WP_082676008.1 and WP_099052084.1
Subsystem: ATP-driven transport

1. Betaine-aldehyde dehydrogenase, EC 1.2.1.8
   Betaine aldehyde + H2O + NAD+ -> Glycine betaine + 2 H+ + NADH  (cytosol)
   Genes: WP_058897954.1 or WP_082676200.1
2. Glycine-cleavage complex, EC 1.4.4.2
   Glycine + H+ + Lipoylprotein -> CO2 + S Aminomethyldihydrolipoylprotein  (cytosol)
Subsystem: Glycine, serine and threonine metabolism

1. Betaine-aldehyde dehydrogenase, EC 1.2.1.8
   Betaine aldehyde + H2O + NADP+ -> Glycine betaine + 2 H+ + NADPH  (cytosol)
   Genes: WP_058897954.1 or WP_082676200.1
Subsystem: Alternate Carbon and Nitrogen source, Amines and Polyamines Metabolism

1. R R  butanediol dehydrogenase, EC 1.1.1.4
   NAD+ + R R 2 3 Butanediol <-> H+ + NADH + R Acetoin  (cytosol)
   Genes: WP_058900001.1
2. HCO3 equilibration reaction, EC 4.2.1.1
   CO2 + H2O <-> H+ + Bicarbonate  (cytosol)
   Genes: WP_058900675.1 or WP_082675918.1 (can also be spontaneous)
Subsystem: Butanoate metabolism

1. Cellobiose phosphorylase, EC 2.4.1.20
   Phosphate + Cellobiose <-> D-Glucose 1-phosphate + D-Glucose  (cytosol)
Subsystem: Cellulose Metabolism

1. Choline dehydrogenase  FAD dependent, EC 1.1.99.1
   Choline + FAD -> Betaine aldehyde + FADH2  (cytosol)
   Genes: WP_058899036.1
Subsystem: Other function

1. Dihydroneopterin aldolase
   Dihydroneopterin -> Glycolaldehyde + 2 Amino 4 hydroxy 6 hydroxymethyl 7 8 dihydropteridine  (cytosol)
   Genes: WP_058898552.1 or WP_058900162.1
Subsystem: Folate biosynthesis

1. 1,2-Dihydroxy-1,2-dihydrophenylacetyl-CoA Hydratase/Isomerase/Ketothiolase complex
   CoA + 2 H2O + 1,2-Dihydroxy-1,2-dihydrophenylacetyl-CoA -> (3S)-3-Hydroxyadipyl-CoA + Acetyl-CoA + H+ + H2  (cytosol)
   Genes: WP_058900684.1 and WP_058901147.1 and WP_099052179.1
Subsystem: Phenylacetyl-CoA pathway

1. GTP cyclohydrolase II
   GTP + 3 H2O -> Formate + 2 H+ + Diphosphate + 2 5 Diamino 6 hydroxy 4 5 phosphoribosylamino pyrimidine  (cytosol)
   Genes: WP_058897895.1
2. Diaminohydroxyphosphoribosylaminopyrimidine deaminase
   H+ + H2O + 2 5 Diamino 6 hydroxy 4 5 phosphoribosylamino pyrimidine -> 5-Amino-6-(5'-phosphoribosylamino)uracil + Ammonium  (cytosol)
Subsystem: Riboflavin metabolism

1. FAS200
   3 H+ + Malonyl-CoA + 2 NADPH + Octadecanoate (n-C18:0) -> CO2 + CoA + H2O + 2 NADP+ + Arachidic acid  (cytosol)
2. Malonyl-CoA Decarboxylase cytoplasmic, EC 4.1.1.9
   H+ + Malonyl-CoA -> Acetyl-CoA + CO2  (cytosol)
   Genes: WP_058898211.1
Subsystem: Fatty Acid Metabolism

1. Formate dehydrogenase, EC 1.2.1.2
   Formate + NAD+ -> CO2 + NADH  (cytosol)
   Genes: (WP_058898656.1 and WP_058899665.1) or (WP_058899664.1 and WP_058899666.1 and WP_058899667.1 and WP_058899668.1)
Subsystem: Methane metabolism

1. FMN reductase  NADPH dependent
   FMN + H+ + NADPH -> NADP+ + Flavin mononucleotide reduced  (cytosol)
Subsystem: Membrane bioenergetics

1. GADktpp, EC 1.1.99.3
   FAD [cytosol] + D-Gluconate [periplasm] <-> FADH2 [cytosol] + 2-Dehydro-D-gluconate [periplasm]
   Genes: WP_058898962.1 and WP_058898963.1
Subsystem: Glycolysis

1. Glycine cleavage complex, EC 2.1.2.10
   5,6,7,8-Tetrahydrofolate + S Aminomethyldihydrolipoylprotein -> 5,10-Methylenetetrahydrofolate + Ammonium + Dihydrolipolprotein  (cytosol)
   Genes: WP_050471954.1 and WP_058900126.1
Subsystem: One carbon pool by folate

1. Glycolate dehydrogenase (NAD), EC 1.1.1.79
   Glyoxylate + H+ + NADH -> Glycolate + NAD+  (cytosol)
   Genes: WP_003501101.1 or WP_058898417.1 or WP_058899098.1
2. Glycolate dehydrogenase (NADP), EC 1.1.1.79
   Glyoxylate + H+ + NADPH -> Glycolate + NADP+  (cytosol)
   Genes: WP_003501101.1 or WP_058898417.1 or WP_058899098.1
Subsystem: Glyoxylate Metabolism

1. Hydroxymethylglutaryl-CoA lyase, EC 4.1.3.4
   Hydroxymethylglutaryl CoA -> Acetoacetate + Acetyl-CoA  (cytosol)
   Genes: WP_058898411.1 or WP_058898605.1
Subsystem: Terpenoid backbone biosynthesis

1. Isocitrate dehydrogenase (NAD), EC 1.1.1.41
   Isocitrate + NAD+ <-> 2-Oxoglutarate + CO2 + NADH  (cytosol)
   Genes: WP_058897746.1
Subsystem: Citrate cycle (TCA cycle)

1. ITP:cytidine 5'-phosphotransferase, EC 2.7.1.48
   Cytidine + ITP -> CMP + H+ + IDP  (cytosol)
   Genes: WP_058898936.1
2. Uridine kinase (ITP:Uridine), EC 2.7.1.48
   ITP + Uridine -> H+ + IDP + UMP  (cytosol)
   Genes: WP_058898936.1
Subsystem: Pyrimidine metabolism

1. Potassium transport out via proton antiport
   Potassium [cytosol] + H+ [extracellular space] -> H+ [cytosol] + Potassium [extracellular space]
   Genes: WP_050471095.1 or WP_050471098.1 or WP_058899049.1 or WP_058899051.1 or WP_058899052.1 or WP_058900376.1
Subsystem: Channel-type facilitator

1. Alpha glucosidase, EC 3.2.1.20
   H2O + Maltose -> 2 D-Glucose  (cytosol)
   Genes: WP_058897698.1
Subsystem: Starch and sucrose metabolism

1. Mannase
   H2O + Mannotriose (beta-1,4) -> D-Mannose + Mannobiose (beta-1,4)  (cytosol)
   Genes: WP_058898149.1
2. Mannase
   H2O + Mannobiose (beta-1,4) -> 2 D-Mannose  (cytosol)
   Genes: WP_058898149.1
Subsystem: Mannan Metabolism

1. Myo Inositol 1 phosphate synthase, EC 5.5.1.4
   D-Glucose 6-phosphate -> 1D-myo-Inositol 1-phosphate  (cytosol)
   Genes: WP_050471247.1 or WP_058900517.1
Subsystem: Inositol phosphate metabolism

1. Methylmalonate-semialdehyde dehydrogenase (propanol), EC 1.2.1.87
   CoA + NAD+ + Propanal <-> H+ + NADH + Propanoyl-CoA  (cytosol)
   Genes: WP_058900325.1
Subsystem: 1 2 Propanediol Catabolism

1. Methylmalonate-semialdehyde dehydrogenase (malonic semialdehyde), EC 1.2.1.27
   CoA + Malonate semialdehyde + NAD+ -> Acetyl-CoA + CO2 + NADH  (cytosol)
   Genes: WP_058899766.1 or WP_058900325.1
Subsystem: Inositol Metabolism

1. Ammomnium proton dissociation
   H+ + Ammonia <-> Ammonium  (cytosol)
   Genes: none (spontaneous)
Subsystem: Other

1. Nucleoside-triphosphatase (ATP), EC 3.6.4.9
   ATP + H2O -> ADP + H+ + Phosphate  (cytosol)
   Genes: WP_050472484.1 or WP_050473450.1 or WP_058899264.1
2. ATP maintenance requirement, EC 3.6.1.15, 3.6.1.3, 3.6.1.5
   ATP + H2O -> ADP + H+ + Phosphate  (cytosol)
   Genes: none (spontaneous)
Subsystem: Biomass and maintenance functions

1. 5-Oxoproline amidohydrolase (ATP-hydrolysing) (ir), EC 3.5.2.9
   ATP + 2 H2O + 5-Oxoproline -> ADP + L-Glutamate + H+ + Phosphate  (cytosol)
   Genes: WP_058899334.1
Subsystem: Glutathione metabolism

1. Pyruvate dehydrogenase (lipoamide), EC 1.2.4.1
   H+ + Pyruvate + Lipoamide -> CO2 + S-Acetyldihydrolipoamide  (cytosol)
   Genes: WP_019966160.1 or WP_058898522.1 or WP_058899750.1
2. Pyruvate dehydrogenase (dihydrolipoamide) reversible, EC 2.3.1.12
   CoA + S-Acetyldihydrolipoamide <-> Acetyl-CoA + Dihydrolipoamide  (cytosol)
   Genes: WP_058899719.1
Subsystem: Gluconeogenesis

1. Polyphosphate kinase
   ATP + Diphosphate -> ADP + Inorganic triphosphate  (cytosol)
   Genes: WP_058899952.1 or WP_058900810.1
2. Polyphosphate kinase
   ATP + Phosphate -> ADP + Diphosphate  (cytosol)
   Genes: WP_058899952.1
Subsystem: Respiration

1. Pyridoxine oxidase, EC 1.4.3.5
   O2 + Pyridoxine -> Hydrogen peroxide + Pyridoxal  (cytosol)
   Genes: WP_058897752.1
Subsystem: Vitamin B6 metabolism

1. Raffinose hydrolase, EC 3.2.1.26
   H2O + Raffinose -> D-Fructose + Melibiose  (periplasm)
Subsystem: Alternate Carbon source

1. D sorbitol transport in via proton symport
   H+ [extracellular space] + D-Sorbitol [extracellular space] -> H+ [cytosol] + D-Sorbitol [cytosol]
Subsystem: Secondary transporters

1. Sucrose phosphate synthase, EC 2.4.1.14
   D-Fructose 6-phosphate + UDPglucose -> H+ + Sucrose 6-phosphate + UDP  (cytosol)
   Genes: WP_058898358.1
Subsystem: Glycogen and sucrose metabolism

1. Serine-pyruvate aminotransferase, EC 2.6.1.51
   Pyruvate + L-Serine <-> L-Alanine + Hydroxypyruvate  (cytosol)
   Genes: WP_058898546.1
Subsystem: Alanine, aspartate and glutamate metabolism

1. Succinyl-coA reductase (NADPH), EC 1.2.1.76
   H+ + NADPH + Succinyl-CoA <-> CoA + NADP+ + Succinic semialdehyde  (cytosol)
   Genes: WP_058897978.1
Subsystem: Oxidoreduction of electron transfer metabolites

1. Succinate transport via ABC system
   ATP [cytosol] + H2O [cytosol] + Succinate [extracellular space] -> ADP [cytosol] + H+ [cytosol] + Phosphate [cytosol] + Succinate [cytosol]
   Genes: WP_050474786.1
Subsystem: SUCC transport

1. Hydrogen peroxide reductase (thioredoxin), EC 1.11.1.16
   Hydrogen peroxide + Reduced thioredoxin -> 2 H2O + Oxidized thioredoxin  (cytosol)
   Genes: (WP_012092689.1 and WP_058899690.1) or (WP_050473364.1 and WP_058899690.1) or (WP_058899690.1 and WP_058900605.1)
Subsystem: Cofactor and Prosthetic Group Metabolism

1. Thiaminase, EC 3.5.99.2
   H2O + Thiamin -> 4-Amino-5-hydroxymethyl-2-methylpyrimidine + 4-Methyl-5-(2-hydroxyethyl)-thiazole + H+  (cytosol)
   Genes: WP_058898586.1 or WP_058899864.1
Subsystem: Thiamine metabolism

1. Tryptophan transaminase, EC 2.6.1.27
   2-Oxoglutarate + L-Tryptophan <-> L-Glutamate + Indolepyruvate  (cytosol)
   Genes: WP_050472876.1 or WP_058898726.1 or WP_058900046.1
Subsystem: Tryptophan metabolism

1. UDP-N-acetyl-D-glucosamine 2-epimerase (Hydrolysis), EC 5.1.3.7
   H2O + UDP-N-acetyl-D-glucosamine -> N-Acetyl-D-mannosamine + H+ + UDP  (cytosol)
   Genes: WP_058898355.1
Subsystem: Aminosugar metabolism

1. Urease, EC 3.5.1.5
   2 H+ + H2O + Urea -> CO2 + 2 Ammonium  (cytosol)
   Genes: WP_019964339.1 and WP_050474054.1 and WP_058898441.1
Subsystem: UREA CYCLE

1. Urea transport via ABC system (periplasm)
   ATP [cytosol] + H2O [cytosol] + Urea [periplasm] -> ADP [cytosol] + H+ [cytosol] + Phosphate [cytosol] + Urea [cytosol]
   Genes: WP_058897957.1 and WP_058898615.1 and WP_058898616.1 and WP_058900616.1 and WP_058900618.1
Subsystem: Transport, ABC system